One subsystem of EMBL GEMs Bacillus drentensis FJAT 10044, a genome-scale metabolic model of Bacillus drentensis FJAT 10044: 91 reactions and 12 genes.
The model file names no subsystems; reactions are grouped by the subsystem or pathway that their identifiers have in BiGG, VMH, KEGG or MetaCyc, so a group may be only a fragment of its pathway.

reaction | equation | compartment | EC | gene rule | PMID
Acyl-(acyl carrier protein):phosphate acyltransferase (C12:0) | Dodecanoyl-ACP (n-C12:0ACP) + H+ + Phosphate => Acyl carrier protein + Dodecanoly-phosphate (n-C12:0) | cytosol | - | plsX | -
Acyl-phosphate:glycerol-3-phosphate acyltransferase (C12:0) | Dodecanoly-phosphate (n-C12:0) + Glycerol 3-phosphate => 1-dodecanoyl-sn-glycerol 3-phosphate + H+ + Phosphate | cytosol | - | plsY | -
1-tetradecanoyl-sn-glycerol 3-phosphate O-acyltransferase (n-C12:0) | 1-dodecanoyl-sn-glycerol 3-phosphate + Dodecanoyl-ACP (n-C12:0ACP) => Acyl carrier protein + 1,2-didodecanoyl-sn-glycerol 3-phosphate | cytosol | 2.3.1.51 | WP_082797490.1 | -
CDP-diacylglycerol synthetase (n-C12:0) | CTP + H+ + 1,2-didodecanoyl-sn-glycerol 3-phosphate => CDP-1,2-didodecanoylglycerol + Diphosphate | cytosol | 2.7.7.41 | A6753_RS21855 | -
Phosphatidylserine syntase (n-C12:0) | CDP-1,2-didodecanoylglycerol + L-Serine => CMP + H+ + Phosphatidylserine (didodecanoyl, n-C12:0) | cytosol | 2.7.8.8 | pssA or pssA | -
Phosphatidylserine decarboxylase (n-C12:0) | H+ + Phosphatidylserine (didodecanoyl, n-C12:0) => CO2 + Phosphatidylethanolamine (didodecanoyl, n-C12:0) | cytosol | 4.1.1.65 | - | -
Phosphatidate phosphatase (n-C12:0) | H2O + 1,2-didodecanoyl-sn-glycerol 3-phosphate => 1,2-Diacyl-sn-glycerol (didodecanoyl, n-C12:0) + Phosphate | cytosol | - | - | -
Diacylglycerol kinase (n-C12:0) | 1,2-Diacyl-sn-glycerol (didodecanoyl, n-C12:0) + ATP => ADP + H+ + 1,2-didodecanoyl-sn-glycerol 3-phosphate | cytosol | - | A6753_RS22150 | -
Acyl-(acyl carrier protein):phosphate acyltransferase (C14:0) | H+ + Myristoyl-ACP (n-C14:0ACP) + Phosphate => Acyl carrier protein + Tetradecanoyl-phosphate (n-C14:0) | cytosol | - | plsX | -
Acyl-phosphate:glycerol-3-phosphate acyltransferase (C14:0) | Glycerol 3-phosphate + Tetradecanoyl-phosphate (n-C14:0) => 1-tetradecanoyl-sn-glycerol 3-phosphate + H+ + Phosphate | cytosol | - | plsY | -
1-tetradecanoyl-sn-glycerol 3-phosphate O-acyltransferase (n-C14:0) | 1-tetradecanoyl-sn-glycerol 3-phosphate + Myristoyl-ACP (n-C14:0ACP) => Acyl carrier protein + 1,2-ditetradecanoyl-sn-glycerol 3-phosphate | cytosol | 2.3.1.51 | WP_082797490.1 | -
CDP-diacylglycerol synthetase (n-C14:0) | CTP + H+ + 1,2-ditetradecanoyl-sn-glycerol 3-phosphate => CDP-1,2-ditetradecanoylglycerol + Diphosphate | cytosol | 2.7.7.41 | A6753_RS21855 | -
Phosphatidylserine syntase (n-C14:0) | CDP-1,2-ditetradecanoylglycerol + L-Serine => CMP + H+ + Phosphatidylserine (ditetradecanoyl, n-C14:0) | cytosol | - | pssA or pssA | -
Phosphatidylserine decarboxylase (n-C14:0) | H+ + Phosphatidylserine (ditetradecanoyl, n-C14:0) => CO2 + Phosphatidylethanolamine (ditetradecanoyl, n-C14:0) | cytosol | - | - | -
Phosphatidate phosphatase (n-C14:0) | H2O + 1,2-ditetradecanoyl-sn-glycerol 3-phosphate => 1,2-Diacyl-sn-glycerol (ditetradecanoyl, n-C14:0) + Phosphate | cytosol | - | - | -
Diacylglycerol kinase (n-C14:0) | 1,2-Diacyl-sn-glycerol (ditetradecanoyl, n-C14:0) + ATP => ADP + H+ + 1,2-ditetradecanoyl-sn-glycerol 3-phosphate | cytosol | - | A6753_RS22150 | -
Acyl-(acyl carrier protein):phosphate acyltransferase (C14:1) | H+ + Phosphate + Cis-tetradec-7-enoyl-[acyl-carrier protein] (n-C14:1) => Acyl carrier protein + Tetradecanoyl-phosphate (n-C14:1) | cytosol | - | plsX | -
Acyl-phosphate:glycerol-3-phosphate acyltransferase (C14:1) | Glycerol 3-phosphate + Tetradecanoyl-phosphate (n-C14:1) => 1-tetradec-7-enoyl-sn-glycerol 3-phosphate + H+ + Phosphate | cytosol | - | plsY | -
1-tetradec-7-enoyl-sn-glycerol 3-phosphate O-acyltransferase (n-C14:1) | 1-tetradec-7-enoyl-sn-glycerol 3-phosphate + Cis-tetradec-7-enoyl-[acyl-carrier protein] (n-C14:1) => Acyl carrier protein + 1,2-ditetradec-7-enoyl-sn-glycerol 3-phosphate | cytosol | 2.3.1.51 | - | -
Acylphosphatase (C14:1) | H2O + Tetradecanoyl-phosphate (n-C14:1) => 2 H+ + Phosphate + Tetradecenoate (n-C14:1) | cytosol | - | - | -
2-acyl-glycerophospho-ethanolamine acyltransferase (n-C14:1) | 2-Acyl-sn-glycero-3-phosphoethanolamine (n-C14:1) + ATP + Tetradecenoate (n-C14:1) => AMP + Phosphatidylethanolamine (ditetradec-7-enoyl, n-C14:1) + Diphosphate | cytosol | - | - | -
Acyl-(acyl carrier protein):phosphate acyltransferase (C16:0) | H+ + Palmitoyl-ACP (n-C16:0ACP) + Phosphate => Acyl carrier protein + Hexadecanoyl-phosphate (n-C16:0) | cytosol | - | plsX | -
Acyl-phosphate:glycerol-3-phosphate acyltransferase (C16:0) | Glycerol 3-phosphate + Hexadecanoyl-phosphate (n-C16:0) => 1-hexadecanoyl-sn-glycerol 3-phosphate + H+ + Phosphate | cytosol | - | plsY | -
1-hexadecanoyl-sn-glycerol 3-phosphate O-acyltransferase (n-C16:0) | 1-hexadecanoyl-sn-glycerol 3-phosphate + Palmitoyl-ACP (n-C16:0ACP) => Acyl carrier protein + 1,2-dihexadecanoyl-sn-glycerol 3-phosphate | cytosol | 2.3.1.51 | A6753_RS19560 or WP_082797490.1 | -
CDP-diacylglycerol synthetase (n-C16:0) | CTP + H+ + 1,2-dihexadecanoyl-sn-glycerol 3-phosphate => CDP-1,2-dihexadecanoylglycerol + Diphosphate | cytosol | 2.7.7.41 | A6753_RS21855 | -
Phosphatidylserine syntase (n-C16:0) | CDP-1,2-dihexadecanoylglycerol + L-Serine => CMP + H+ + Phosphatidylserine (dihexadecanoyl, n-C16:0) | cytosol | 2.7.8.8 | pssA or pssA | -
Phosphatidylserine decarboxylase (n-C16:0) | H+ + Phosphatidylserine (dihexadecanoyl, n-C16:0) => CO2 + Phosphatidylethanolamine (dihexadecanoyl, n-C16:0) | cytosol | 4.1.1.65 | - | -
Acyl-(acyl carrier protein):phosphate acyltransferase (C16:1) | H+ + Cis-hexadec-9-enoyl-[acyl-carrier protein] (n-C16:1) + Phosphate => Acyl carrier protein + Hexadecanoyl-phosphate (n-C16:1) | cytosol | - | plsX | -
Acyl-phosphate:glycerol-3-phosphate acyltransferase (C16:1) | Glycerol 3-phosphate + Hexadecanoyl-phosphate (n-C16:1) => 1-hexadec-9-enoyl-sn-glycerol 3-phosphate + H+ + Phosphate | cytosol | - | plsY | -
1-hexadec-7-enoyl-sn-glycerol 3-phosphate O-acyltransferase (n-C16:1) | 1-hexadec-9-enoyl-sn-glycerol 3-phosphate + Cis-hexadec-9-enoyl-[acyl-carrier protein] (n-C16:1) => Acyl carrier protein + 1,2-dihexadec-9-enoyl-sn-glycerol 3-phosphate | cytosol | 2.3.1.51 | A6753_RS19560 or WP_082797490.1 | -
CDP-diacylglycerol synthetase (n-C16:1) | CTP + H+ + 1,2-dihexadec-9-enoyl-sn-glycerol 3-phosphate => CDP-1,2-dihexadec-9-enoylglycerol + Diphosphate | cytosol | 2.7.7.41 | A6753_RS21855 | -
Phosphatidylserine syntase (n-C16:1) | CDP-1,2-dihexadec-9-enoylglycerol + L-Serine => CMP + H+ + Phosphatidylserine (dihexadec-9-enoyl, n-C16:1) | cytosol | 2.7.8.8 | pssA or pssA | -
Phosphatidylserine decarboxylase (n-C16:1) | H+ + Phosphatidylserine (dihexadec-9-enoyl, n-C16:1) => CO2 + Phosphatidylethanolamine (dihexadec-9enoyl, n-C16:1) | cytosol | 4.1.1.65 | - | -
Phosphatidate phosphatase (n-C16:1) | H2O + 1,2-dihexadec-9-enoyl-sn-glycerol 3-phosphate => 1,2-Diacyl-sn-glycerol (dihexadec-9-enoyl, n-C16:1) + Phosphate | cytosol | - | - | -
Diacylglycerol kinase (n-C16:1) | 1,2-Diacyl-sn-glycerol (dihexadec-9-enoyl, n-C16:1) + ATP => ADP + H+ + 1,2-dihexadec-9-enoyl-sn-glycerol 3-phosphate | cytosol | - | A6753_RS22150 | -
Acyl-(acyl carrier protein):phosphate acyltransferase (C18:0) | H+ + Octadecanoyl-ACP (n-C18:0ACP) + Phosphate => Acyl carrier protein + Octadecanoyl-phosphate (n-C18:0) | cytosol | - | plsX | -
Acyl-phosphate:glycerol-3-phosphate acyltransferase (C18:0) | Glycerol 3-phosphate + Octadecanoyl-phosphate (n-C18:0) => 1-octadecanoyl-sn-glycerol 3-phosphate + H+ + Phosphate | cytosol | - | plsY | -
1-octadecanoyl-sn-glycerol 3-phosphate O-acyltransferase (n-C18:0) | 1-octadecanoyl-sn-glycerol 3-phosphate + Octadecanoyl-ACP (n-C18:0ACP) => Acyl carrier protein + 1,2-dioctadecanoyl-sn-glycerol 3-phosphate | cytosol | 2.3.1.51 | A6753_RS19560 or WP_082797490.1 | -
CDP-diacylglycerol synthetase (n-C18:0) | CTP + H+ + 1,2-dioctadecanoyl-sn-glycerol 3-phosphate => CDP-1,2-dioctadecanoylglycerol + Diphosphate | cytosol | 2.7.7.41 | A6753_RS21855 | -
Phosphatidylglycerol synthase (n-C18:0) | CDP-1,2-dioctadecanoylglycerol + Glycerol 3-phosphate => CMP + H+ + Phosphatidylglycerophosphate (dioctadecanoyl, n-C18:0) | cytosol | 2.7.8.5 | - | -
Phosphatidylserine syntase (n-C18:0) | CDP-1,2-dioctadecanoylglycerol + L-Serine => CMP + H+ + Phosphatidylserine (dioctadecanoyl, n-C18:0) | cytosol | 2.7.8.8 | pssA or pssA | -
Phosphatidylserine decarboxylase (n-C18:0) | H+ + Phosphatidylserine (dioctadecanoyl, n-C18:0) => CO2 + Phosphatidylethanolamine (dioctadecanoyl, n-C18:0) | cytosol | 4.1.1.65 | - | -
Acyl-(acyl carrier protein):phosphate acyltransferase (C18:1) | H+ + Cis-octadec-11-enoyl-[acyl-carrier protein] (n-C18:1) + Phosphate => Acyl carrier protein + Octadecanoyl-phosphate (n-C18:1) | cytosol | - | plsX | -
Acyl-phosphate:glycerol-3-phosphate acyltransferase (C18:1) | Glycerol 3-phosphate + Octadecanoyl-phosphate (n-C18:1) => 1-octadec-11-enoyl-sn-glycerol 3-phosphate + H+ + Phosphate | cytosol | - | plsY | -
1-octadec-7-enoyl-sn-glycerol 3-phosphate O-acyltransferase (n-C18:1) | 1-octadec-11-enoyl-sn-glycerol 3-phosphate + Cis-octadec-11-enoyl-[acyl-carrier protein] (n-C18:1) => Acyl carrier protein + 1,2-dioctadec-11-enoyl-sn-glycerol 3-phosphate | cytosol | 2.3.1.51 | A6753_RS19560 or WP_082797490.1 | -
CDP-diacylglycerol synthetase (n-C18:1) | CTP + H+ + 1,2-dioctadec-11-enoyl-sn-glycerol 3-phosphate => CDP-1,2-dioctadec-11-enoylglycerol + Diphosphate | cytosol | 2.7.7.41 | A6753_RS21855 | -
Phosphatidylserine syntase (n-C18:1) | CDP-1,2-dioctadec-11-enoylglycerol + L-Serine => CMP + H+ + Phosphatidylserine (dioctadec-11-enoyl, n-C18:1) | cytosol | 2.7.8.8 | pssA or pssA | -
Phosphatidylserine decarboxylase (n-C18:1) | H+ + Phosphatidylserine (dioctadec-11-enoyl, n-C18:1) => CO2 + Phosphatidylethanolamine (dioctadec-11-enoyl, n-C18:1) | cytosol | 4.1.1.65 | - | -
Aldose reductase (acetol) | Acetol + H+ + NADH => (R)-Propane-1,2-diol + NAD+ | cytosol | - | A6753_RS15425 | -
Diacylglycerol kinase (n-C16:0) | 1,2-Diacyl-sn-glycerol (dihexadecanoyl, n-C16:0) + ATP => ADP + H+ + 1,2-dihexadecanoyl-sn-glycerol 3-phosphate | cytosol | 2.7.1.107 | A6753_RS22150 | -
Diacylglycerol kinase (n-C18:0) | 1,2-Diacyl-sn-glycerol (dioctadecanoyl, n-C18:0) + ATP => ADP + H+ + 1,2-dioctadecanoyl-sn-glycerol 3-phosphate | cytosol | - | A6753_RS22150 | -
Diacylglycerol kinase (n-C18:1) | 1,2-Diacyl-sn-glycerol (dioctadec-11-enoyl, n-C18:1) + ATP => ADP + H+ + 1,2-dioctadec-11-enoyl-sn-glycerol 3-phosphate | cytosol | - | A6753_RS22150 | -
Glycerophosphodiester phosphodiesterase (Glycerophosphoglycerol) | Glycerophosphoglycerol + H2O => Glycerol + Glycerol 3-phosphate + H+ | cytosol | 3.1.4.46 | A6753_RS05875 | -
Glycerol-3-phosphate acyltransferase (C12:0) | Dodecanoyl-ACP (n-C12:0ACP) + Glycerol 3-phosphate => 1-dodecanoyl-sn-glycerol 3-phosphate + Acyl carrier protein | cytosol | 2.3.1.15 | plsX | -
Glycerol-3-phosphate acyltransferase (C14:0) | Glycerol 3-phosphate + Myristoyl-ACP (n-C14:0ACP) => 1-tetradecanoyl-sn-glycerol 3-phosphate + Acyl carrier protein | cytosol | 2.3.1.15 | plsX | -
Glycerol-3-phosphate acyltransferase (C16:0) | Glycerol 3-phosphate + Palmitoyl-ACP (n-C16:0ACP) => 1-hexadecanoyl-sn-glycerol 3-phosphate + Acyl carrier protein | cytosol | 2.3.1.15 | plsY or plsX | -
Glycerol-3-phosphate acyltransferase (C16:1) | Glycerol 3-phosphate + Cis-hexadec-9-enoyl-[acyl-carrier protein] (n-C16:1) => 1-hexadec-9-enoyl-sn-glycerol 3-phosphate + Acyl carrier protein | cytosol | 2.3.1.15 | plsY or plsX | -
Glycerol-3-phosphate acyltransferase (C18:0) | Glycerol 3-phosphate + Octadecanoyl-ACP (n-C18:0ACP) => 1-octadecanoyl-sn-glycerol 3-phosphate + Acyl carrier protein | cytosol | 2.3.1.15 | plsY or plsX | -
Glycerol-3-phosphate acyltransferase (C18:1) | Glycerol 3-phosphate + Cis-octadec-11-enoyl-[acyl-carrier protein] (n-C18:1) => 1-octadec-11-enoyl-sn-glycerol 3-phosphate + Acyl carrier protein | cytosol | 2.3.1.15 | plsY or plsX | -
Glycerol-3-phosphate dehydrogenase (NAD) | Glycerol 3-phosphate + NAD+ <=> Dihydroxyacetone phosphate + H+ + NADH | cytosol | 1.1.1.94 | WP_066257229.1 | -
Glycerol 3 phosphate dehydrogenase  menaquinone 7 | Glycerol 3-phosphate + Menaquinone 7 => Dihydroxyacetone phosphate + Menaquinol 7 | cytosol | - | A6753_RS09245 | -
Lysophospholipase L2 (2-acylglycerophosphotidate, n-C14:0) | 2-tetradecanoyl-sn-glycerol 3-phosphate + H2O => Glycerol 3-phosphate + 2 H+ + Tetradecanoate (n-C14:0) | cytosol | 3.1.1.5 | - | -
Lysophospholipase L2 (2-acylglycerophosphoethanolamine, n-C16:0) | 2-Acyl-sn-glycero-3-phosphoethanolamine (n-C16:0) + H2O => Sn-Glycero-3-phosphoethanolamine + H+ + Hexadecanoate (n-C16:0) | cytosol | 3.1.1.5 | A6753_RS04375 | -
Glycerophosphodiester phosphodiesterase (Glycerophosphoethanolamine) | Sn-Glycero-3-phosphoethanolamine + H2O => Ethanolamine + Glycerol 3-phosphate + H+ | cytosol | 3.1.4.46 | A6753_RS05875 | -
Lysophospholipase L2 (2-acylglycerophosphoethanolamine, n-C16:1) | 2-Acyl-sn-glycero-3-phosphoethanolamine (n-C16:1) + H2O => Sn-Glycero-3-phosphoethanolamine + H+ + Hexadecenoate (n-C16:1) | cytosol | - | - | -
Lysophospholipase L2 (2-acylglycerophosphoethanolamine, n-C18:0) | 2-Acyl-sn-glycero-3-phosphoethanolamine (n-C18:0) + H2O => Sn-Glycero-3-phosphoethanolamine + H+ + Octadecanoate (n-C18:0) | cytosol | 3.1.1.5 | A6753_RS04375 | -
2-acyl-glycerophospho-glycerol acyltransferase (n-C18:0) | 2-Acyl-sn-glycero-3-phosphoglycerol (n-C18:0) + ATP + Octadecanoate (n-C18:0) => AMP + Phosphatidylglycerol (dioctadecanoyl, n-C18:0) + Diphosphate | cytosol | - | - | -
Phosphatidate phosphatase (periplasmic, n-C16:0) | H2O + 1,2-dihexadecanoyl-sn-glycerol 3-phosphate => 1,2-Diacyl-sn-glycerol (dihexadecanoyl, n-C16:0) + Phosphate | periplasm | 3.1.3.4 | - | -
Phosphatidate phosphatase (periplasmic, n-C18:0) | H2O + 1,2-dioctadecanoyl-sn-glycerol 3-phosphate => 1,2-Diacyl-sn-glycerol (dioctadecanoyl, n-C18:0) + Phosphate | periplasm | - | - | -
Phosphatidate phosphatase (periplasmic, n-C18:1) | H2O + 1,2-dioctadec-11-enoyl-sn-glycerol 3-phosphate => 1,2-Diacyl-sn-glycerol (dioctadec-11-enoyl, n-C18:1) + Phosphate | periplasm | - | - | -
Phosphatidylglycerol phosphate phosphatase (periplasm, n-C18:0) | H2O + Phosphatidylglycerophosphate (dioctadecanoyl, n-C18:0) => Phosphatidylglycerol (dioctadecanoyl, n-C18:0) + Phosphate | periplasm | 3.1.3.27 | - | -
Phospholipase A1 (phosphatidylglycerol, n-C18:0) (periplasm) | H2O + Phosphatidylglycerol (dioctadecanoyl, n-C18:0) => 2-Acyl-sn-glycero-3-phosphoglycerol (n-C18:0) + H+ + Octadecanoate (n-C18:0) | periplasm | - | - | -
Phospholipase A2 (phosphatidylglycerol, n-C18:0) (periplasm) | H2O + Phosphatidylglycerol (dioctadecanoyl, n-C18:0) => 1-Acyl-sn-glycero-3-phosphoglycerol (n-C18:0) + H+ + Octadecanoate (n-C18:0) | periplasm | - | - | -
Lysophospholipase L1 (2-acylglycerophosphoglycerol, n-C18:0) (periplasm) | 1-Acyl-sn-glycero-3-phosphoglycerol (n-C18:0) + H2O => Glycerophosphoglycerol + H+ + Octadecanoate (n-C18:0) | periplasm | - | - | -
Phospholipase A1 (phosphatidate, n-C14:0) (periplasm) | H2O + 1,2-ditetradecanoyl-sn-glycerol 3-phosphate => 2-tetradecanoyl-sn-glycerol 3-phosphate + Tetradecanoate (n-C14:0) | periplasm | 3.1.1.32 | - | -
Phospholipase A1 (phosphatidylethanolamine, n-C14:1) (periplasm) | H2O + Phosphatidylethanolamine (ditetradec-7-enoyl, n-C14:1) => 2-Acyl-sn-glycero-3-phosphoethanolamine (n-C14:1) + H+ + Tetradecenoate (n-C14:1) | periplasm | - | - | -
Phospholipase A1 (phosphatidylethanolamine, n-C16:0) (periplasm) | H2O + Phosphatidylethanolamine (dihexadecanoyl, n-C16:0) => 2-Acyl-sn-glycero-3-phosphoethanolamine (n-C16:0) + H+ + Hexadecanoate (n-C16:0) | periplasm | 3.1.1.32 | - | -
Phospholipase A1 (phosphatidylethanolamine, n-C16:1) (periplasm) | H2O + Phosphatidylethanolamine (dihexadec-9enoyl, n-C16:1) => 2-Acyl-sn-glycero-3-phosphoethanolamine (n-C16:1) + H+ + Hexadecenoate (n-C16:1) | periplasm | - | - | -
Phospholipase A1 (phosphatidylethanolamine, n-C18:0) (periplasm) | H2O + Phosphatidylethanolamine (dioctadecanoyl, n-C18:0) => 2-Acyl-sn-glycero-3-phosphoethanolamine (n-C18:0) + H+ + Octadecanoate (n-C18:0) | periplasm | 3.1.1.32 | - | -
Phospholipase A2 (phosphatidate, n-C12:0) (periplasm) | H2O + 1,2-didodecanoyl-sn-glycerol 3-phosphate => 1-dodecanoyl-sn-glycerol 3-phosphate + Dodecanoate (n-C12:0) + H+ | periplasm | 3.1.1.4 | - | -
Lysophospholipase L1 (2-acylglycerophosphotidate, n-C12:0) (periplasm) | 1-dodecanoyl-sn-glycerol 3-phosphate + H2O => Dodecanoate (n-C12:0) + Glycerol 3-phosphate + H+ | periplasm | 3.1.1.5 | - | -
Phospholipase A2 (phosphatidate, n-C14:1) (periplasm) | H2O + 1,2-ditetradec-7-enoyl-sn-glycerol 3-phosphate => 1-tetradec-7-enoyl-sn-glycerol 3-phosphate + H+ + Tetradecenoate (n-C14:1) | periplasm | 3.1.1.4 | - | -
Lysophospholipase L1 (2-acylglycerophosphotidate, n-C14:1) (periplasm) | 1-tetradec-7-enoyl-sn-glycerol 3-phosphate + H2O => Glycerol 3-phosphate + H+ + Tetradecenoate (n-C14:1) | periplasm | 3.1.1.5 | - | -
Phospholipase A2 (phosphatidate, n-C16:1) (periplasm) | H2O + 1,2-dihexadec-9-enoyl-sn-glycerol 3-phosphate => 1-hexadec-9-enoyl-sn-glycerol 3-phosphate + H+ + Hexadecenoate (n-C16:1) | periplasm | - | - | -
Lysophospholipase L1 (2-acylglycerophosphotidate, n-C16:1) (periplasm) | 1-hexadec-9-enoyl-sn-glycerol 3-phosphate + H2O => Glycerol 3-phosphate + H+ + Hexadecenoate (n-C16:1) | periplasm | - | - | -
Phospholipase A2 (phosphatidylethanolamine, n-C12:0) (periplasm) | H2O + Phosphatidylethanolamine (didodecanoyl, n-C12:0) => 1-Acyl-sn-glycero-3-phosphoethanolamine (n-C12:0) + Dodecanoate (n-C12:0) + H+ | periplasm | - | - | -
Lysophospholipase L1 (2-acylglycerophosphoethanolamine, n-C12:0) (periplasm) | 1-Acyl-sn-glycero-3-phosphoethanolamine (n-C12:0) + H2O => Dodecanoate (n-C12:0) + Sn-Glycero-3-phosphoethanolamine + H+ | periplasm | - | - | -
Phospholipase A2 (phosphatidylethanolamine, n-C14:0) (periplasm) | H2O + Phosphatidylethanolamine (ditetradecanoyl, n-C14:0) => 1-Acyl-sn-glycero-3-phosphoethanolamine (n-C14:0) + H+ + Tetradecanoate (n-C14:0) | periplasm | - | - | -
Lysophospholipase L1 (2-acylglycerophosphoethanolamine, n-C14:0) (periplasm) | 1-Acyl-sn-glycero-3-phosphoethanolamine (n-C14:0) + H2O => Sn-Glycero-3-phosphoethanolamine + H+ + Tetradecanoate (n-C14:0) | periplasm | - | - | -
Phospholipase A2 (phosphatidylethanolamine, n-C18:1) (periplasm) | H2O + Phosphatidylethanolamine (dioctadec-11-enoyl, n-C18:1) => 1-Acyl-sn-glycero-3-phosphoethanolamine (n-C18:1) + H+ + Octadecenoate (n-C18:1) | periplasm | - | - | -
Lysophospholipase L1 (2-acylglycerophosphoethanolamine, n-C18:1) (periplasm) | 1-Acyl-sn-glycero-3-phosphoethanolamine (n-C18:1) + H2O => Sn-Glycero-3-phosphoethanolamine + H+ + Octadecenoate (n-C18:1) | periplasm | - | - | -

Genes: plsX, WP_082797490.1, A6753_RS19560, A6753_RS15425, plsY, A6753_RS22150, A6753_RS21855, WP_066257229.1, A6753_RS09245, A6753_RS05875, A6753_RS04375, pssA

Subsystem: Glycerophospholipid metabolism